Gut microbiome atlas model msp_0177: Phosphonate and phosphinate metabolism
Organism: unclassified Lachnoclostridium (metagenomic species pangenome msp_0177)
4 reactions.
The model file names no subsystems; reactions are grouped by the subsystem or pathway that their identifiers have in BiGG, VMH, KEGG or MetaCyc, so a group may be only a fragment of its pathway.

reaction | equation | compartment | EC | gene rule | PMID
Phosphoenolpyruvate 2,3-phosphonomutase | Phosphoenolpyruvate → H+ + 3-Phosphonopyruvate | cytosol | 5.4.2.9 | - | -
CTP:choline-phosphate cytidylyltransferase | CTP + H+ + 2-Trimethylaminoethylphosphonate ⇌ PPi + CMP-2-trimethylaminoethylphosphonate | cytosol | 2.7.7.15 | - | -
(2-Aminoethyl)phosphonate:pyruvate aminotransferase | Pyruvate + Ciliatine ⇌ L-Alanine + Phosphonoacetaldehyde | cytosol | 2.6.1.37 | - | -
acetyl-CoA:demethylphosphinothricin N-acetyltransferase | Acetyl-CoA + Demethylphosphinothricin ⇌ CoA + N-Adpt | cytosol | 2.3.1.-, 2.3.1.183 | - | -